Heme biosynthesis in Nitrospirillum amazonense CBAmc

Genome GCF_000730165.1 (Alphaproteobacteria); 12 of 14 orthologous groups present.

- GlnS, Glutamyl-tRNA synthetase (COG0008; EC 6.1.1.17): Y958_RS02440 (WP_088870769.1, 282 aa), Y958_RS06425 (WP_088871343.1, 448 aa), Y958_RS08030 (WP_088871590.1, 468 aa)
- HemB, Delta-aminolevulinic acid dehydratase (porphobilinogen synthase) (COG0113; EC 4.2.1.24): Y958_RS07125 (WP_088871449.1, 340 aa)
- HemC, Porphobilinogen deaminase (COG0181; EC 2.5.1.61): Y958_RS02130 (WP_088870723.1, 325 aa)
- HemD, Uroporphyrinogen-III synthase (COG1587; EC 4.2.1.75): Y958_RS02135 (WP_088870724.1, 241 aa)
- HemE, Uroporphyrinogen-III decarboxylase (COG0407; EC 4.1.1.37): Y958_RS00190 (WP_088870428.1, 360 aa)
- HemF, Coproporphyrinogen III oxidase, oxygen-dependent (COG0408; EC 1.3.3.3): Y958_RS10250 (WP_211098480.1, 313 aa)
- HemN, Coproporphyrinogen III oxidase, SAM-dependent (COG0635; EC 1.3.98.3): Y958_RS11130 (WP_088872030.1, 468 aa), Y958_RS13210 (WP_088872332.1, 389 aa)
- FldA, Protoporphyrinogen IX dehydrogenase (menaquionone) (COG0716; EC 1.3.5.3): Y958_RS03090 (WP_088870868.1, 173 aa)
- HemY, Protoporphyrinogen IX oxidase (COG1232; EC 1.3.3.4): Y958_RS28310 (WP_088875150.1, 425 aa)
- HemJ, Protoporphyrinogen oxidase HemJ (COG1981; EC 1.3.99.-): Y958_RS00180 (WP_088870426.1, 142 aa), Y958_RS01485 (WP_088870624.1, 139 aa)
- HemH, Protoheme ferro-lyase (ferrochelatase) (COG0276; EC 4.99.1.1): Y958_RS00185 (WP_088870427.1, 369 aa)
- CysG2, Siroheme synthase (precorrin-2 oxidase/ferrochelatase domain) (COG1648; EC 1.3.1.76): Y958_RS19940 (WP_088873652.1, 492 aa)
Not found in this genome: HemA (COG0373), HemL (COG0001)
